Organism: Psychrobacter arcticus 273-4, genome GCF_000012305.1 (Gammaproteobacteria); 3 of 11 orthologous groups of one pathway present.

- Upp, Uracil phosphoribosyltransferase (COG0035; EC 2.4.2.9): PSYC_RS10195 (WP_011281223.1, 215 aa)
  UMP + diphosphate = 5-phospho-alpha-D-ribose 1-diphosphate + uracil
- NrdB, Ribonucleotide reductase beta subunit (COG0208; EC 1.17.4.1): PSYC_RS06580 (WP_011280540.1, 377 aa)
  a 2'-deoxyribonucleoside 5'-diphosphate + [thioredoxin]-disulfide + H2O = a ribonucleoside 5'-diphosphate + [thioredoxin]-dithiol
- NrdA, Ribonucleotide reductase alpha subunit (COG0209; EC 1.17.4.1): PSYC_RS06555 (WP_011280535.1, 758 aa)
  a 2'-deoxyribonucleoside 5'-diphosphate + [thioredoxin]-disulfide + H2O = a ribonucleoside 5'-diphosphate + [thioredoxin]-dithiol
Not found in this genome: Cdd (COG0295), SsnA (COG0402), PyrR (COG2065), Udk (COG0572), DeoA (COG0213), Tdk (COG1435), Udp (COG2820), URH1 (COG1957)

Pathway or system: Pyrimidine salvage.
